# Photosynthesis > photophosphorylation > photosystem I > assembly and maintenance > assembly factor (PSA2)

Organism: Hordeum vulgare
Source: MapMan bin assignment (PLAZA 5.0)

Genes assigned to this bin (1):
- Horvu_MOREX_2H01G073300

Identifier: 1.1.4.3.7
Parent bin: Photosynthesis > photophosphorylation > photosystem I > assembly and maintenance
